# Cell cycle organisation > mitosis and meiosis > chromatin condensation > condensin II complex > component CAP-H2

Organism: Vaccinium macrocarpon
Source: MapMan bin assignment (PLAZA 5.0)

Genes assigned to this bin (1):
- vmacro15212

Identifier: 13.3.1.3.3
Parent bin: Cell cycle organisation > mitosis and meiosis > chromatin condensation > condensin II complex
